Propanoate metabolism in unclassified Lachnospiraceae (metagenomic species pangenome msp_0758)
Subsystem of Gut microbiome atlas model msp_0758, a genome-scale metabolic model of unclassified Lachnospiraceae (metagenomic species pangenome msp_0758). It holds 10 reactions.
The model file names no subsystems; reactions are grouped by the subsystem or pathway that their identifiers have in BiGG, VMH, KEGG or MetaCyc, so a group may be only a fragment of its pathway.

reaction | equation | compartment | EC | gene rule | PMID
rxn00741: 2-Hydroxybutyrate:NAD+ oxidoreductase | NADH + H+ + 2-Oxobutyrate => NAD + 2-Hydroxybutyrate | cytosol | 1.1.1.27 | - | -
rxn01615: Propane-1,2-diol:NAD+ oxidoreductase | NADH + H+ + L-Lactaldehyde => NAD + 1,2-Propanediol | cytosol | 1.1.1.77 | - | -
rxn01710: Propane-1,3-diol:NAD+ 1-oxidoreductase | NADH + H+ + Propanal => NAD + Optal | cytosol | 1.1.1.202 | - | -
rxn02123: Lactoyl-CoA hydro-lyase | Lactoyl-CoA <=> H2O + Acrylyl-CoA | cytosol | 4.2.1.54 | - | -
rxn06691: Propanoyl-CoA:(acceptor) 2,3-oxidoreductase | Propionyl-CoA + Electron-transferring flavoprotein <=> Acrylyl-CoA + Reduced electron-transferring flavoprotein | cytosol | 1.3.99.3 | - | -
rxn04794: Acetyl-CoA:formate C-acetyltransferase | CoA + 2-Oxobutyrate => Formate + Propionyl-CoA | cytosol | 2.3.1.54 | - | -
rxn00670: acetyl-CoA:phosphate acetyltransferase | Phosphate + H+ + Propionyl-CoA <=> CoA + Propionyl phosphate | cytosol | 2.3.1.8 | - | -
rxn00985: ATP:acetate phosphotransferase | ADP + Propionyl phosphate => ATP + H+ + Propionate | cytosol | 2.7.2.1, 2.7.2.15 | - | -
rxn01056: Acetyl-CoA:propanoate CoA-transferase | Propionate + Lactoyl-CoA <=> Propionyl-CoA + L-Lactate | cytosol | 2.8.3.1 | - | -
rxn14178: 2-oxobutanoate:ferredoxin 2-oxidoreductase (CoA-propanoylating) | CoA + 2-Oxobutyrate + 2 Oxidizedferredoxin <=> CO2 + 2 H+ + Propionyl-CoA + 2 Reducedferredoxin | cytosol | 1.2.7.1, 1.2.7.2 | - | -